iWV1314 (panAsp-GEM): Pentaketide melanin biosynthesis (DHN)
Organism: Aspergillus oryzae
6 reactions and 1 gene.

1. Heptaketide synthase (r1885)
   acetyl-CoA + malonyl-CoA → naphthalene-1,3,6,8-tetrol  (cytosol)

2. Tetrahydroxynaphthalene reductase (r1886), EC 1.1.1.252
   naphthalene-1,3,6,8-tetrol + NADPH → scytalone + NADP(+)  (cytosol)

3. Scytalone dehydratase (r1887), EC 4.2.1.94
   scytalone → naphthalene-1,3,8-triol  (cytosol)
   Genes: ZY111007

4. Tetrahydroxynaphthalene reductase (r1888), EC 1.1.1.252
   naphthalene-1,3,8-triol + NADPH → vermelone + NADP(+)  (cytosol)

5. Dehydration and reduction (r1889)
   vermelone → 1,8-DHN  (cytosol)

6. Polymerization reaction (r1890)
   1,8-DHN → melanins  (cytosol)